One subsystem of EMBL GEMs Bradyrhizobium erythrophlei MT12, a genome-scale metabolic model of Bradyrhizobium erythrophlei MT12: 3 reactions and 2 genes.
The model file names no subsystems; reactions are grouped by the subsystem or pathway that their identifiers have in BiGG, VMH, KEGG or MetaCyc, so a group may be only a fragment of its pathway.

- Acetyl-CoA + H2O + 2,3,4,5-Tetrahydrodipicolinate → Coenzyme A + N-Acetyl-L-2-amino-6-oxopimelate in the cytosol. L-2,3,4,5-tetrahydrodipicolinate N2-acetyltransferase (EC 2.3.1.89), encoded by WP_092115551.1.
- L-Glutamate + N-Acetyl-L-2-amino-6-oxopimelate ⇌ 2-Oxoglutarate + N6-Acetyl-LL-2,6-diaminoheptanedioate in the cytosol. E N-acetyl-L,L-diaminopimelate aminotransferase (EC 2.6.1.-), encoded by WP_092123048.1.
- H2O + N6-Acetyl-LL-2,6-diaminoheptanedioate ⇌ LL-2,6-Diaminoheptanedioate + Acetate in the cytosol. N-acetyl-L,L-diaminopimelate deacetylase (EC 3.5.1.47), no gene assigned.

Genes: WP_092123048.1, WP_092115551.1

Subsystem: Lysine biosynthesis